Organism: Candidatus Pantoea soli. Proteins placed by automatic annotation (unreviewed entries).

Sub-pathway: D-glycerate from galactarate
Step 1 of 3: galactarate dehydratase (EC 4.2.1.42). Genes: garD (D8B20_13675, A0A518XFG1)
  galactarate = 5-dehydro-4-deoxy-D-glucarate + H2O [RHEA:16005]
Step 2 of 3: 2-dehydro-3-deoxyglucarate aldolase (EC 4.1.2.20). Genes: garL (D8B20_13655, A0A518XF94)
  5-dehydro-4-deoxy-D-glucarate = 2-hydroxy-3-oxopropanoate + pyruvate [RHEA:27726]
  2-dehydro-3-deoxy-D-glucarate = 2-hydroxy-3-oxopropanoate + pyruvate [RHEA:10268]
  D-glyceraldehyde + pyruvate = 2-dehydro-3-deoxy-L-galactonate [RHEA:80055]
Step 3 of 3: 2-hydroxy-3-oxopropionate reductase (EC 1.1.1.60). Genes: garR (D8B20_13650, A0A518XF84)
  (R)-glycerate + NADP(+) = 2-hydroxy-3-oxopropanoate + NADPH + H(+) [RHEA:18841]
  (R)-glycerate + NAD(+) = 2-hydroxy-3-oxopropanoate + NADH + H(+) [RHEA:18845]

Pathway: galactarate degradation (carbohydrate acid metabolism) in Candidatus Pantoea soli.
